Pathway: Cell cycle - Panthera pardus (leopard)
KEGG pathway ppad04110
Organism: Panthera pardus (leopard) (Eukaryotes > Animals > Mammals > Carnivora)
The steps and any description are KEGG's general ones. This genome's genes are matched to them by orthology.
Class: Cellular Processes > Cell growth and death

Mitotic cell cycle progression is accomplished through a reproducible sequence of events, DNA replication (S phase) and mitosis (M phase) separated temporally by gaps known as G1 and G2 phases. Cyclin-dependent kinases (CDKs) are key regulatory enzymes, each consisting of a catalytic CDK subunit and an activating cyclin subunit. CDKs regulate the cell's progression through the phases of the cell cycle by modulating the activity of key substrates. Downstream targets of CDKs include transcription factor E2F and its regulator Rb. Precise activation and inactivation of CDKs at specific points in the cell cycle are required for orderly cell division. Cyclin-CDK inhibitors (CKIs), such as p16Ink4a, p15Ink4b, p27Kip1, and p21Cip1, are involved in the negative regulation of CDK activities, thus providing a pathway through which the cell cycle is negatively regulated. Eukaryotic cells respond to DNA damage by activating signaling pathways that promote cell cycle arrest and DNA repair. In response to DNA damage, the checkpoint kinase ATM phosphorylates and activates Chk2, which in turn directly phosphorylates and activates p53 tumor suppressor protein. p53 and its transcriptional targets play an important role in both G1 and G2 checkpoints. ATR-Chk1-mediated protein degradation of Cdc25A protein phosphatase is also a mechanism conferring intra-S-phase checkpoint activation.

## Interactions and regulation (reference wiring, genes placed by orthology)
- GSK3B inhibits CCND1/CCND2/CCND3 by phosphorylation.
- The complex of RBL1 + E2F5/E2F4 + TFDP1/TFDP2 represses expression of MYC.
- MYC inhibits ZBTB17.
- ZBTB17 induces expression of 109255837 [CDKN2B]/109262031 [CDKN2B].
- 109255837 [CDKN2B]/109262031 [CDKN2B] inhibits the complex of CDK4/CDK6 + CCND1/CCND2/CCND3.
- The complex of CDK4/CDK6 + CCND1/CCND2/CCND3 inhibits RBL1/RBL2 and RB1 by phosphorylation.
- RBL1/RBL2 dissociates from the complex of TFDP1/TFDP2 + E2F5/E2F4.
- RB1 dissociates from the complex of TFDP1/TFDP2 + E2F1/E2F2/E2F3.
- The complex of TFDP1/TFDP2 + E2F1/E2F2/E2F3 induces expression of CCNE1/CCNE2.
- The complex of SMAD4 + SMAD2/SMAD3 induces expression of 109255837 [CDKN2B]/109262031 [CDKN2B] and CDKN1A.
- The complex of SMAD4 + SMAD2/SMAD3 represses expression of MYC.
- CDKN1A inhibits the complex of CDK4/CDK6 + CCND1/CCND2/CCND3, the complex of CDK2 + CCNE1/CCNE2 and the complex of CDK2 + CCNA2/CCNA1.
- The complex of CDK2 + CCNE1/CCNE2 inhibits CDKN1B/CDKN1C and RB1 by phosphorylation.
- CDKN1B/CDKN1C binds the complex of CDK4/CDK6 + CCND1/CCND2/CCND3.
- CDKN1B/CDKN1C inhibits the complex of CDK2 + CCNA2/CCNA1.
- The complex of CDK2 + CCNA2/CCNA1 inhibits CDC6, RB1, E2F1/E2F2/E2F3 and FZR1 by phosphorylation.
- TGFB1 group (TGFB1, TGFB2, TGFB3, 109257972 [TGFB1]) indirectly activates SMAD2/SMAD3.
- The complex of SKP1 group (SKP1, CUL1, RBX1, 109271783 [SKP1]) + SKP2 inhibits CDKN1B/CDKN1C and CDKN1A by ubiquitination.
- 109255826 [CDKN2A]/109255843 [CDKN2A] inhibits MDM2.
- MDM2 inhibits RB1 and TP53.
- TP53 induces expression of CDKN1A, GADD45B/GADD45A/GADD45G and SFN.
- GADD45B/GADD45A/GADD45G activates PCNA.
- GADD45B/GADD45A/GADD45G inhibits CCNB1/CCNB2/CCNB3.
- PCNA inhibits the complex of CDK4/CDK6 + CCND1/CCND2/CCND3.
- SFN inhibits CCNB1/CCNB2/CCNB3.
- EP300/CREBBP activates TP53.
- PRKDC activates TP53 by phosphorylation.
- ATM/ATR activates TP53 and CHEK1/CHEK2 by phosphorylation.
- CHEK1/CHEK2 activates TP53 by phosphorylation.
- CHEK1/CHEK2 inhibits CDC25A and CDC25B/CDC25C by phosphorylation.
- CDC25A activates CDK4/CDK6, CDK2 and CDK1 by dephosphorylation.
- CDC25B/CDC25C activates CDK1 by dephosphorylation.
- TTK activates MAD1L1 by phosphorylation.
- MAD1L1 activates MAD2L1/MAD2L2.
- 109255826 [CDKN2A]/109255843 [CDKN2A] inhibits the complex of CDK4/CDK6 + CCND1/CCND2/CCND3.
- CDKN2C inhibits the complex of CDK4/CDK6 + CCND1/CCND2/CCND3.
- CDKN2D inhibits the complex of CDK4/CDK6 + CCND1/CCND2/CCND3.
- BUB1 binds BUB3.
- YWHAQ group (YWHAQ, YWHAB, YWHAZ, YWHAE, YWHAG, YWHAH, 109245715 [YWHAB_Q_Z]) binds CDC25B/CDC25C.
- The complex of BUB1B + MAD2L1/MAD2L2 + BUB3 inhibits ANAPC1 group (ANAPC1, ANAPC2, CDC27, ANAPC4, ANAPC5, CDC16, ANAPC7, CDC23, ANAPC10, ANAPC11, CDC26, ANAPC13, ANAPC15, ANAPC16).
- The complex of CDC20 + ANAPC1 group inhibits PTTG1 by ubiquitination.
- The complex of CDC20 + ANAPC1 group indirectly activates the complex of FZR1 + ANAPC1 group.
- PTTG1 inhibits ESPL1.
- ESPL1 inhibits the complex of SMC3 + STAG2/STAG1/109256148 [STAG1_2] + RAD21 + SMC1A/SMC1B.
- The complex of FZR1 + ANAPC1 group inhibits PLK1 by ubiquitination.
- PLK1 activates CDC25B/CDC25C by phosphorylation.
- PLK1 inhibits PKMYT1 by phosphorylation.
- PKMYT1 inhibits CDK1 by phosphorylation.
- The complex of CDK7 + CCNH activates CDK1 and CDK2 by phosphorylation.
- The complex of CDK1 + CCNA2/CCNA1 phosphorylates RB1.
- The complex of CDK1 + CCNB1/CCNB2/CCNB3 activates PLK1 by phosphorylation.
- The complex of SKP1 group + SKP2 inhibits the complex of CDK2 + CCNE1/CCNE2 by ubiquitination.
- ABL1 binds RB1.
- HDAC1/HDAC2 binds RB1.
- WEE2/WEE1 inhibits CDK1 by phosphorylation.
- The complex of FBXO5 + ANAPC1 group inhibits FZR1.
- CDC14B/CDC14A activates the complex of FZR1 + ANAPC1 group by dephosphorylation.
- TP53 represses expression of CDKN1A.
- CDKN1A indirectly inhibits FBXO5.

## Genes
- CDT1 (109245539): DNA replication factor Cdt1 [K10727]
- 109245715: 14-3-3 protein beta/theta/zeta [K16197]
- AURKB (109245896): aurora kinase B isoform X1 [K11479; EC 2.7.11.1]
- TP53 (109245932): cellular tumor antigen p53 [K04451]
- PDS5A (109246060): sister chromatid cohesion protein PDS5 homolog A [K11267]
- CDC7 (109246266): cell division cycle 7-related protein kinase isoform X1 [K02214; EC 2.7.11.1]
- PPP2R5B (109246690): serine/threonine-protein phosphatase 2A 56 kDa regulatory subunit beta isoform isoform X1 [K11584]
- CDCA5 (109246705): sororin isoform X1 [K17390]
- CCND1 (109246902): G1/S-specific cyclin-D1 [K04503]
- CDKN1C (109246932): cyclin-dependent kinase inhibitor 1C [K09993]
- CDC6 (109247444): cell division control protein 6 homolog [K02213]
- MAU2 (109247666): MAU2 chromatid cohesion factor homolog isoform X1 [K11266]
- CDC25A (109247747): M-phase inducer phosphatase 1 isoform X1 [K06645; EC 3.1.3.48]
- CCNB3 (109248104): G2/mitotic-specific cyclin-B3 isoform X1 [K21771]
- ESCO1 (109248551): N-acetyltransferase ESCO1 [K11268; EC 2.3.1.-]
- NDC80 (109248574): kinetochore protein NDC80 homolog [K11547]
- MAD2L1 (109248744): mitotic spindle assembly checkpoint protein MAD2A [K02537]
- CCNA2 (109248839): cyclin-A2 [K06627]
- ESPL1 (109249194): separin isoform X1 [K02365; EC 3.4.22.49]
- ANAPC10 (109249920): anaphase-promoting complex subunit 10 isoform X1 [K03357]
- ABL1 (109250012): tyrosine-protein kinase ABL1 [K06619; EC 2.7.10.2]
- YWHAG (109250570): 14-3-3 protein gamma [K16198]
- STAG2 (109250717): cohesin subunit SA-2 isoform X1 [K06671]
- PPP2CA (109250803): serine/threonine-protein phosphatase 2A catalytic subunit alpha isoform [K04382; EC 3.1.3.16]
- SKP1 (109250862): S-phase kinase-associated protein 1 [K03094]
- MAD1L1 (109251121): mitotic spindle assembly checkpoint protein MAD1 isoform X1 [K06679]
- MCM7 (109251264): DNA replication licensing factor MCM7 isoform X1 [K02210; EC 5.6.2.3]
- CCNE1 (109251568): G1/S-specific cyclin-E1 [K06626]
- CDC14B (109251650): dual specificity protein phosphatase CDC14B isoform X1 [K06639; EC 3.1.3.16, 3.1.3.48]
- CDC23 (109252119): cell division cycle protein 23 homolog [K03355]
- CDC25C (109252124): M-phase inducer phosphatase 3 isoform X1 [K05867; EC 3.1.3.48]
- BUB3 (109252310): mitotic checkpoint protein BUB3 isoform X1 [K02180]
- E2F3 (109252691): transcription factor E2F3 isoform X1 [K06620]
- PPP2R1A (109252915): serine/threonine-protein phosphatase 2A 65 kDa regulatory subunit A alpha isoform [K03456]
- CHEK2 (109253543): serine/threonine-protein kinase Chk2 isoform X1 [K06641; EC 2.7.11.1]
- YWHAH (109253631): 14-3-3 protein eta [K16198]
- TGFB3 (109253865): transforming growth factor beta-3 isoform X1 [K13377]
- CDKN2D (109254100): cyclin-dependent kinase 4 inhibitor D [K06623]
- ORC2 (109254460): origin recognition complex subunit 2 isoform X1 [K02604]
- PPP2R5A (109254718): serine/threonine-protein phosphatase 2A 56 kDa regulatory subunit alpha isoform isoform X1 [K11584]
- PRKDC (109254736): DNA-dependent protein kinase catalytic subunit isoform X1 [K06642; EC 2.7.11.1]
- MCM4 (109254737): DNA replication licensing factor MCM4 [K02212; EC 5.6.2.3]
- CDC20 (109254786): cell division cycle protein 20 homolog isoform X1 [K03363]
- YWHAE (109255159): 14-3-3 protein epsilon isoform X1 [K06630]
- HDAC1 (109255290): histone deacetylase 1 isoform X1 [K06067; EC 3.5.1.98]
- PLK1 (109255556): serine/threonine-protein kinase PLK1 [K06631; EC 2.7.11.21]
- 109255826: cyclin-dependent kinase inhibitor 2A [K06621]
- 109255837: cyclin-dependent kinase inhibitor 2B [K04685]
- 109255843: cyclin-dependent kinase inhibitor 2A [K06621]
- FZR1 (109255974): fizzy-related protein homolog [K03364]
- MCM2 (109256037): DNA replication licensing factor MCM2 [K02540; EC 5.6.2.3]
- 109256148: cohesin complex subunit SA-1/2 [K06671]
- FBXO5 (109256416): F-box only protein 5 isoform X1 [K10292]
- SFN (109256841): 14-3-3 protein sigma [K06644]
- CHEK1 (109257420): serine/threonine-protein kinase Chk1 [K02216; EC 2.7.11.1]
- PTTG1 (109257583): securin isoform X1 [K06635]
- GADD45B (109257746): growth arrest and DNA damage-inducible protein GADD45 beta [K04402]
- 109257972: transforming growth factor beta-1-like isoform X1 [K13375]
- TGFB1 (109258015): transforming growth factor beta-1 isoform X1 [K13375]
- DBF4B (109258165): protein DBF4 homolog B isoform X1 [K06629]
- SGO1 (109258441): shugoshin 1 isoform X1 [K11580]
- CDC45 (109258638): cell division control protein 45 homolog [K06628]
- ATRX (109258948): transcriptional regulator ATRX isoform X1 [K10779]
- ANAPC13 (109259495): anaphase-promoting complex subunit 13 [K12456]
- STAG1 (109259630): cohesin subunit SA-1 isoform X1 [K06671]
- CDC27 (109259738): cell division cycle protein 27 homolog isoform X1 [K03350]
- NIPBL (109260095): nipped-B-like protein isoform X1 [K06672]
- SKP2 (109260099): S-phase kinase-associated protein 2 isoform X1 [K03875]
- TRIP13 (109260206): pachytene checkpoint protein 2 homolog isoform X1 [K22399]
- ANAPC2 (109260231): anaphase-promoting complex subunit 2 [K03349]
- TFDP2 (109260263): transcription factor Dp-2 isoform X1 [K09392]
- SMC1A (109260274): structural maintenance of chromosomes protein 1A [K06636]
- ATR (109260360): serine/threonine-protein kinase ATR [K06640; EC 2.7.11.1]
- HDAC8 (109260683): histone deacetylase 8 isoform X1 [K11405; EC 3.5.1.98]
- 109262031: cyclin-dependent kinase inhibitor 2B [K04685]
- ESCO2 (109262347): N-acetyltransferase ESCO2 [K11268; EC 2.3.1.-]
- BUB1B (109262594): mitotic checkpoint serine/threonine-protein kinase BUB1 beta [K06637; EC 2.7.11.1]
- SMAD3 (109262802): mothers against decapentaplegic homolog 3 isoform X1 [K23605]
- CCNB2 (109262912): G2/mitotic-specific cyclin-B2 isoform X1 [K21770]
- KNL1 (109263151): protein CASC5 [K11542]
- TTK (109263330): dual specificity protein kinase TTK [K08866; EC 2.7.12.1]
- ORC3 (109263384): origin recognition complex subunit 3 isoform X1 [K02605]
- HDAC2 (109263573): histone deacetylase 2 isoform X1 [K06067; EC 3.5.1.98]
- DBF4 (109263644): protein DBF4 homolog A isoform X1 [K06629]
- CDK6 (109263689): cyclin-dependent kinase 6 [K02091; EC 2.7.11.22]
- CDC16 (109264015): cell division cycle protein 16 homolog isoform X1 [K03353]
- TFDP1 (109264028): transcription factor Dp-1 isoform X1 [K04683]
- CDK1 (109264295): cyclin-dependent kinase 1 [K02087; EC 2.7.11.22, 2.7.11.23]
- ANAPC16 (109264391): anaphase-promoting complex subunit 16 isoform X1 [K25229]
- WAPL (109264515): wings apart-like protein homolog isoform X1 [K25163]
- ANAPC1 (109264726): anaphase-promoting complex subunit 1 isoform X1 [K03348]
- BUB1 (109264855): mitotic checkpoint serine/threonine-protein kinase BUB1 [K02178; EC 2.7.11.1]
- MCM5 (109265495): DNA replication licensing factor MCM5 [K02209; EC 5.6.2.3]
- RBX1 (109265611): E3 ubiquitin-protein ligase RBX1 [K03868; EC 2.3.2.32]
- EP300 (109265617): histone acetyltransferase p300 [K04498; EC 2.3.1.48]
- SMC1B (109265714): structural maintenance of chromosomes protein 1B isoform X1 [K06636]
- RB1 (109265951): retinoblastoma-associated protein isoform X1 [K06618]
- CCNA1 (109266040): cyclin-A1 isoform X1 [K06627]
- PDS5B (109266064): sister chromatid cohesion protein PDS5 homolog B isoform X1 [K11267]
- GSK3B (109266441): glycogen synthase kinase-3 beta isoform X1 [K03083; EC 2.7.11.26]
- GADD45A (109266705): growth arrest and DNA damage-inducible protein GADD45 alpha [K04402]
- ORC1 (109266875): origin recognition complex subunit 1 isoform X1 [K02603]
- CDKN2C (109266897): cyclin-dependent kinase 4 inhibitor C [K06622]
- ANAPC15 (109267132): anaphase-promoting complex subunit 15 isoform X1 [K25228]
- ORC5 (109268112): origin recognition complex subunit 5 isoform X1 [K02607]
- PPP2R5E (109268349): serine/threonine-protein phosphatase 2A 56 kDa regulatory subunit epsilon isoform isoform X1 [K11584]
- CDKN1B (109268629): cyclin-dependent kinase inhibitor 1B isoform X1 [K06624]
- YWHAQ (109268802): 14-3-3 protein theta isoform X1 [K16197]
- WEE2 (109269125): wee1-like protein kinase 2 [K06632; EC 2.7.11.1]
- CUL1 (109269217): cullin-1 isoform X1 [K03347]
- E2F5 (109269432): transcription factor E2F5 isoform X1 [K04682]
- CCNE2 (109269512): G1/S-specific cyclin-E2 isoform X1 [K06626]
- ANAPC4 (109269585): anaphase-promoting complex subunit 4 isoform X1 [K03351]
- CDC26 (109269957): anaphase-promoting complex subunit CDC26 isoform X1 [K03359]
- CDK2 (109270309): cyclin-dependent kinase 2 isoform X1 [K02206; EC 2.7.11.22]
- MCM6 (109270350): DNA replication licensing factor MCM6 [K02542; EC 5.6.2.3]
- CDK4 (109270390): cyclin-dependent kinase 4 isoform X1 [K02089; EC 2.7.11.22]
- MDM2 (109270482): E3 ubiquitin-protein ligase Mdm2 isoform X1 [K06643; EC 2.3.2.27]
- ORC4 (109270740): origin recognition complex subunit 4 isoform X1 [K02606]
- E2F4 (109270784): transcription factor E2F4 isoform X1 [K04682]
- RBL2 (109270926): retinoblastoma-like protein 2 isoform X1 [K16332]
- ORC6 (109270989): origin recognition complex subunit 6 isoform X1 [K02608]
- WEE1 (109271121): wee1-like protein kinase isoform X1 [K06632; EC 2.7.11.1]
- CDKN1A (109271531): cyclin-dependent kinase inhibitor 1 [K06625]
- CCND3 (109271613): G1/S-specific cyclin-D3 isoform X1 [K10152]
- PPP2R5D (109271642): serine/threonine-protein phosphatase 2A 56 kDa regulatory subunit delta isoform [K11584]
- MAD2L1BP (109271667): MAD2L1-binding protein isoform X1 [K26093]
- MCM3 (109271744): DNA replication licensing factor MCM3 [K02541; EC 5.6.2.3]
- 109271783: S-phase kinase-associated protein 1 [K03094]
- CDC14A (109271925): dual specificity protein phosphatase CDC14A isoform X1 [K06639; EC 3.1.3.16, 3.1.3.48]
- YWHAB (109272389): 14-3-3 protein beta/alpha [K16197]
- RBL1 (109272478): retinoblastoma-like protein 1 isoform X1 [K04681]
- E2F1 (109272548): transcription factor E2F1 isoform X1 [K17454]
- SMC3 (109272889): structural maintenance of chromosomes protein 3 isoform X1 [K06669]
- MYC (109273136): myc proto-oncogene protein [K04377]
- MTBP (109273214): mdm2-binding protein isoform X1 [K26116]
- RAD21 (109273239): double-strand-break repair protein rad21 homolog [K06670]
- TICRR (109273433): treslin [K26117]
- MAD2L2 (109274110): mitotic spindle assembly checkpoint protein MAD2B [K13728]
- ZBTB17 (109274166): LOW QUALITY PROTEIN: zinc finger and BTB domain-containing protein 17 [K10500]
- E2F2 (109274297): transcription factor E2F2 [K09389]
- PPP2R5C (109274569): serine/threonine-protein phosphatase 2A 56 kDa regulatory subunit gamma isoform isoform X1 [K11584]
- PCNA (109274742): proliferating cell nuclear antigen [K04802]
- CDC25B (109274759): M-phase inducer phosphatase 2 isoform X1 [K05866; EC 3.1.3.48]
- CCNH (109274892): cyclin-H isoform X1 [K06634]
- CDK7 (109275045): cyclin-dependent kinase 7 isoform X1 [K02202; EC 2.7.11.22, 2.7.11.23]
- CCNB1 (109275051): G2/mitotic-specific cyclin-B1 [K05868]
- GADD45G (109275530): growth arrest and DNA damage-inducible protein GADD45 gamma [K04402]
- SMAD4 (109275709): mothers against decapentaplegic homolog 4 isoform X1 [K04501]
- SMAD2 (109275745): mothers against decapentaplegic homolog 2 isoform X1 [K04500]
- CCND2 (109276198): G1/S-specific cyclin-D2 [K10151]
- DDX11 (109276225): ATP-dependent DNA helicase DDX11 isoform X1 [K11273; EC 5.6.2.7]
- TGFB2 (109276581): transforming growth factor beta-2 isoform X1 [K13376]
- ANAPC11 (109276769): anaphase-promoting complex subunit 11 [K03358]
- PPP2CB (109277271): serine/threonine-protein phosphatase 2A catalytic subunit beta isoform [K04382; EC 3.1.3.16]
- ANAPC7 (109277668): anaphase-promoting complex subunit 7 [K03354]
- ANAPC5 (109277679): anaphase-promoting complex subunit 5 isoform X1 [K03352]
- YWHAZ (109277999): 14-3-3 protein zeta/delta [K16197]
- PKMYT1 (109278197): membrane-associated tyrosine- and threonine-specific cdc2-inhibitory kinase isoform X1 [K06633; EC 2.7.11.1]
- CREBBP (109278438): LOW QUALITY PROTEIN: CREB-binding protein [K04498; EC 2.3.1.48]
- PPP2R1B (109278670): serine/threonine-protein phosphatase 2A 65 kDa regulatory subunit A beta isoform isoform X1 [K03456]
- ATM (109278700): serine-protein kinase ATM isoform X1 [K04728; EC 2.7.11.1]

## Related pathways
- DNA replication; MAPK signaling pathway; Ubiquitin mediated proteolysis; Apoptosis
